Organism: Oryza sativa Kitaake
Source: MapMan bin assignment (PLAZA 5.0)

Genes assigned to this bin (1):
- OsKitaake04g202000

MapMan bin: Solute transport > carrier-mediated transport > MFS superfamily > organic anion transporter (OATP)
Identifier: 24.2.2.12
Parent bin: Solute transport > carrier-mediated transport > MFS superfamily
